Tetrahydrofolate biosynthesis in Roseovarius pacificus

Class: Cofactor biosynthesis. Proteins placed by automatic annotation (unreviewed entries).

Sub-pathway: 7,8-dihydrofolate from 2-amino-4-hydroxy-6-hydroxymethyl-7,8-dihydropteridine diphosphate and 4-aminobenzoate
Step 1 of 2: dihydropteroate synthase (EC 2.5.1.15). Genes: SAMN05444398_101666 (A0A1M6Y2D7)
  (7,8-dihydropterin-6-yl)methyl diphosphate + 4-aminobenzoate = 7,8-dihydropteroate + diphosphate [RHEA:19949]
Step 2 of 2: tetrahydrofolate synthase (EC 6.3.2.17); dihydrofolate synthase (EC 6.3.2.12). Genes: SAMN05444398_104148 (A0A1M7C8C3)
  (6S)-5,6,7,8-tetrahydrofolyl-(gamma-L-Glu)(n) + L-glutamate + ATP = (6S)-5,6,7,8-tetrahydrofolyl-(gamma-L-Glu)(n+1) + ADP + phosphate + H(+) [RHEA:10580]
  7,8-dihydropteroate + L-glutamate + ATP = 7,8-dihydrofolate + ADP + phosphate + H(+) [RHEA:23584]
  10-formyltetrahydrofolyl-(gamma-L-Glu)(n) + L-glutamate + ATP = 10-formyltetrahydrofolyl-(gamma-L-Glu)(n+1) + ADP + phosphate + H(+) [RHEA:51904]
  (6R)-5,10-methylenetetrahydrofolyl-(gamma-L-Glu)(n) + L-glutamate + ATP = (6R)-5,10-methylenetetrahydrofolyl-(gamma-L-Glu)(n+1) + ADP + phosphate + H(+) [RHEA:51912]

Not placed at a step:
Other members. Genes: SAMN05444398_10925 (A0A1M7FK71)
